1,4-dihydroxy-2-naphthoate biosynthesis in Bacillus solimangrovi

Class: Quinol/quinone metabolism. Proteins placed by automatic annotation (unreviewed entries).

Sub-pathway: 1,4-dihydroxy-2-naphthoate from chorismate
Step 2 of 7: 2-succinyl-5-enolpyruvyl-6-hydroxy-3-cyclohexene-1-carboxylic-acid synthase (EC 2.2.1.9). Genes: menD (BFG57_13445, A0A1E5LGE2)
  isochorismate + 2-oxoglutarate + H(+) = 5-enolpyruvoyl-6-hydroxy-2-succinyl-cyclohex-3-ene-1-carboxylate + CO2 [RHEA:25593]
Step 3 of 7: 2-succinyl-6-hydroxy-2,4-cyclohexadiene-1-carboxylate synthase (EC 4.2.99.20). Genes: menH (BFG57_13450, A0A1E5LGE4)
  5-enolpyruvoyl-6-hydroxy-2-succinyl-cyclohex-3-ene-1-carboxylate = (1R,6R)-6-hydroxy-2-succinyl-cyclohexa-2,4-diene-1-carboxylate + pyruvate [RHEA:25597]
Step 5 of 7: o-succinylbenzoate--CoA ligase (EC 6.2.1.26). Genes: menE (BFG57_03595, A0A1E5LCN1), menE (BFG57_13460, A0A1E5LGG6)
  2-succinylbenzoate + ATP + CoA = 2-succinylbenzoyl-CoA + AMP + diphosphate [RHEA:17009]
Step 6 of 7: 1,4-dihydroxy-2-naphthoyl-CoA synthase (EC 4.1.3.36). Genes: menB (BFG57_13455, A0A1E5LGE1)
  2-succinylbenzoyl-CoA + H(+) = 1,4-dihydroxy-2-naphthoyl-CoA + H2O [RHEA:26562]
